# Ubiquinone and other terpenoid-quinone biosynthesis - Podarcis muralis (common wall lizard)
KEGG pathway pmua00130
Organism: Podarcis muralis (common wall lizard) (Eukaryotes > Animals > Reptiles > Squamata)
Derived from the reference map by orthology, which does not show that the pathway is active here.
Class: Metabolism > Metabolism of cofactors and vitamins

Ubiquinone biosynthesis, eukaryotes, 4-hydroxybenzoate + polyprenyl-PP => ubiquinone (module M00128, complete in this genome)
Step 1: 4-Hydroxybenzoate + all-trans-Polyprenyl diphosphate => 4-Hydroxy-3-polyprenylbenzoate. all-trans-Polyprenyl diphosphate + 4-Hydroxybenzoate <=> 4-Hydroxy-3-polyprenylbenzoate + Diphosphate (R05000, EC 2.5.1.39). Catalysed by 4-hydroxybenzoate polyprenyltransferase: COQ2 (114604086).
Step 2: 4-Hydroxy-3-polyprenylbenzoate => 3,4-Dihydroxy-5-polyprenylbenzoate. 4-Hydroxy-3-polyprenylbenzoate + 2 Reduced [2Fe-2S] ferredoxin + Oxygen + 2 H+ <=> 3,4-Dihydroxy-5-polyprenylbenzoate + 2 Oxidized [2Fe-2S] ferredoxin + H2O (R08770, EC 1.14.15.45). Catalysed by 4-hydroxy-3-polyprenylbenzoate 5-hydroxylase / 2-methoxy-6-polyprenylphenol 4-hydroxylase: COQ6 (114592109).
Step 3: 3,4-Dihydroxy-5-polyprenylbenzoate => 3-Methoxy-4-hydroxy-5-polyprenylbenzoate. 3,4-Dihydroxy-5-polyprenylbenzoate + S-Adenosyl-L-methionine <=> 3-Methoxy-4-hydroxy-5-polyprenylbenzoate + S-Adenosyl-L-homocysteine (R08771, EC 2.1.1.114). Catalysed by polyprenyldihydroxybenzoate methyltransferase / 3-demethylubiquinol 3-O-methyltransferase: COQ3 (114593982).
Step 4: 3-Methoxy-4-hydroxy-5-polyprenylbenzoate => 2-Polyprenyl-6-methoxyphenol. 3-Methoxy-4-hydroxy-5-polyprenylbenzoate <=> 2-Polyprenyl-6-methoxyphenol + CO2 (R08772, EC 4.1.1.130). Catalysed by 4-hydroxy-3-methoxy-5-polyprenylbenzoate decarboxylase: COQ4 (114588945).
Step 5: 2-Polyprenyl-6-methoxyphenol => 2-Methoxy-6-all-trans-polyprenyl-1,4-benzoquinol. 2-Polyprenyl-6-methoxyphenol + 2 Reduced [2Fe-2S] ferredoxin + Oxygen + 2 H+ <=> 2-Methoxy-6-all-trans-polyprenyl-1,4-benzoquinol + 2 Oxidized [2Fe-2S] ferredoxin + H2O (R13426, EC 1.14.15.46). Catalysed by 4-hydroxy-3-polyprenylbenzoate 5-hydroxylase / 2-methoxy-6-polyprenylphenol 4-hydroxylase: COQ6.
Step 6: 2-Methoxy-6-all-trans-polyprenyl-1,4-benzoquinol => 5-Methoxy-2-methyl-3-(all-trans-polyprenyl)benzene-1,4-diol. S-Adenosyl-L-methionine + 2-Methoxy-6-all-trans-polyprenyl-1,4-benzoquinol <=> S-Adenosyl-L-homocysteine + 5-Methoxy-2-methyl-3-(all-trans-polyprenyl)benzene-1,4-diol (R09737, EC 2.1.1.201). Catalysed by 2-methoxy-6-polyprenyl-1,4-benzoquinol methylase: COQ5 (114587160).
Step 7: 5-Methoxy-2-methyl-3-(all-trans-polyprenyl)benzene-1,4-diol <=> 2-Polyprenyl-3-methyl-6-methoxy-1,4-benzoquinone. Reaction R13456. No gene is listed for this step.
Step 8: 2-Polyprenyl-3-methyl-6-methoxy-1,4-benzoquinone => 2-Polyprenyl-3-methyl-5-hydroxy-6-methoxy-1,4-benzoquinone. 2-Polyprenyl-3-methyl-6-methoxy-1,4-benzoquinone + NADH + Oxygen <=> 2-Polyprenyl-3-methyl-5-hydroxy-6-methoxy-1,4-benzoquinone + NAD+ + H2O (R13408, EC 1.14.13.253). Catalysed by 3-demethoxyubiquinone 3-hydroxylase (NADH): COQ7 (114584433).
Step 9: 2-Polyprenyl-3-methyl-5-hydroxy-6-methoxy-1,4-benzoquinone <=> Ubiquinone. 2-Polyprenyl-3-methyl-5-hydroxy-6-methoxy-1,4-benzoquinone + S-Adenosyl-L-methionine <=> Ubiquinone + S-Adenosyl-L-homocysteine (R08781, EC 2.1.1.64). Catalysed by polyprenyldihydroxybenzoate methyltransferase / 3-demethylubiquinol 3-O-methyltransferase: COQ3.

Further reactions
  5-Methoxy-2-methyl-3-(all-trans-polyprenyl)benzene-1,4-diol => 3-Demethylubiquinol. 5-Methoxy-2-methyl-3-(all-trans-polyprenyl)benzene-1,4-diol + Reduced acceptor + Oxygen <=> 3-Demethylubiquinol + Acceptor + H2O (R12067, EC 1.14.99.60). Catalysed by 3-demethoxyubiquinol 3-hydroxylase: COQ7.
  Phylloquinol => Vitamin K1 epoxide. Gla protein + Vitamin K1 epoxide + H2O <=> Gla protein precursor + Phylloquinol + CO2 + Oxygen (R05144, EC 4.1.1.90). Catalysed by vitamin K-dependent gamma-carboxylase: GGCX (114602665).
  Vitamin K1 epoxide => Phylloquinone. Phylloquinone + Oxidized dithiothreitol + H2O <=> Vitamin K1 epoxide + Dithiothreitol (R03511, EC 1.17.4.4). Catalysed by vitamin-K-epoxide reductase (warfarin-sensitive): VKORC1 (114582862), 114582863, VKORC1L1 (114585928).
  Phylloquinone => Phylloquinol. Phylloquinone + NADH + H+ <=> Phylloquinol + NAD+ (R03816, EC 1.6.5.2). Catalysed by NAD(P)H dehydrogenase (quinone): NQO1 (114602058).
  Links 2-Polyprenyl-3-methyl-6-methoxy-1,4-benzoquinone and 2-Polyprenyl-3-methyl-5-hydroxy-6-methoxy-1,4-benzoquinone. 2-Polyprenyl-3-methyl-6-methoxy-1,4-benzoquinone + Reduced acceptor + Oxygen <=> 2-Polyprenyl-3-methyl-5-hydroxy-6-methoxy-1,4-benzoquinone + Acceptor + H2O (R08775, EC 1.14.13.-). Catalysed by 3-demethoxyubiquinol 3-hydroxylase: COQ7.
  Menaquinol => 2,3-Epoxymenaquinone. 2,3-Epoxymenaquinone + Gla protein + H2O <=> Menaquinol + Gla protein precursor + CO2 + Oxygen (R09991, EC 4.1.1.90). Catalysed by vitamin K-dependent gamma-carboxylase: GGCX.
  2,3-Epoxymenaquinone => Menaquinone. 2,3-Epoxymenaquinone + Dithiothreitol <=> Menaquinone + Oxidized dithiothreitol + H2O (R09992, EC 1.17.4.4). Catalysed by vitamin-K-epoxide reductase (warfarin-sensitive): VKORC1, 114582863, VKORC1L1.
  Menaquinone => Menaquinol. Menaquinone + H+ + NADH <=> Menaquinol + NAD+ (R02964, EC 1.6.5.2). Catalysed by NAD(P)H dehydrogenase (quinone): NQO1.
  L-Tyrosine => 3-(4-Hydroxyphenyl)pyruvate. L-Tyrosine + 2-Oxoglutarate <=> 3-(4-Hydroxyphenyl)pyruvate + L-Glutamate (R00734, EC 2.6.1.5). Catalysed by tyrosine aminotransferase: TAT (114602047).
  3-(4-Hydroxyphenyl)pyruvate => Homogentisate. 3-(4-Hydroxyphenyl)pyruvate + Oxygen <=> Homogentisate + CO2 (R02521, EC 1.13.11.27). Catalysed by 4-hydroxyphenylpyruvate dioxygenase: HPD (114586755).
  2-Hexaprenyl-3-methyl-5-hydroxy-6-methoxy-1,4-benzoquinone => Ubiquinone. 2-Hexaprenyl-3-methyl-5-hydroxy-6-methoxy-1,4-benzoquinone + S-Adenosyl-L-methionine <=> Ubiquinone-6 + S-Adenosyl-L-homocysteine (R02175, EC 2.1.1.64). Catalysed by polyprenyldihydroxybenzoate methyltransferase / 3-demethylubiquinol 3-O-methyltransferase: COQ3.
  S-Adenosyl-L-methionine + 3-Demethylubiquinone-9 <=> S-Adenosyl-L-homocysteine + Ubiquinone-9 (R07235, EC 2.1.1.64). Catalysed by polyprenyldihydroxybenzoate methyltransferase / 3-demethylubiquinol 3-O-methyltransferase: COQ3.
  2-Polyprenyl-6-methoxyphenol + Oxygen <=> 2-Polyprenyl-6-methoxy-1,4-benzoquinone + H2O (R08773, EC 1.14.13.-). Catalysed by 4-hydroxy-3-polyprenylbenzoate 5-hydroxylase / 2-methoxy-6-polyprenylphenol 4-hydroxylase: COQ6.
  2-Polyprenyl-6-methoxy-1,4-benzoquinone + S-Adenosyl-L-methionine <=> 2-Polyprenyl-3-methyl-6-methoxy-1,4-benzoquinone + S-Adenosyl-L-homocysteine (R08774). Catalysed by 2-methoxy-6-polyprenyl-1,4-benzoquinol methylase: COQ5.

Modules complete in this genome
  Ubiquinone biosynthesis, eukaryotes, 4-hydroxybenzoate + polyprenyl-PP => ubiquinone (M00128)
